One subsystem of EMBL GEMs Paracoccus denitrificans PD1222, a genome-scale metabolic model of Paracoccus denitrificans PD1222: 3 reactions and 2 genes.
The model file names no subsystems; reactions are grouped by the subsystem or pathway that their identifiers have in BiGG, VMH, KEGG or MetaCyc, so a group may be only a fragment of its pathway.

reaction | equation | compartment | EC | gene rule | PMID
Acetyl-CoA synthase (propionate) | ATP + CoA + Propionate (n-C3:0) → AMP + Propanoyl-CoA + Diphosphate | cytosol | 6.2.1.17 | EO213_RS04795 | -
Propionyl-CoA carboxylase | ATP + Bicarbonate + Propanoyl-CoA → ADP + H+ + (S)-Methylmalonyl-CoA + Phosphate | cytosol | 6.4.1.3 | EO213_RS18735 | -
(S)-Methylmalonate semialdehyde:NAD+ oxidoreductase (CoA-propanoylating) | CoA + NAD+ + (S)-Methylmalonate semialdehyde → CO2 + NADH + Propanoyl-CoA | cytosol | 1.2.1.27 | - | -

Subsystem: Propanoate metabolism